Organism: Saccharum spontaneum
Source: MapMan bin assignment (PLAZA 5.0)

Genes assigned to this bin (10):
Sspon.01G0032260-2B, Sspon.01G0032270-1A, Sspon.01G0032270-3D, Sspon.03G0033970-1B, Sspon.03G0033970-2C, Sspon.07G0010540-1A, Sspon.07G0010540-1P, Sspon.07G0010540-2B, Sspon.07G0010540-3C, Sspon.07G0010540-4D

MapMan bin: Protein biosynthesis > ribosome biogenesis > small ribosomal subunit (SSU) > SSU proteome > component RPS4
Identifier: 17.1.3.1.5
Parent bin: Protein biosynthesis > ribosome biogenesis > small ribosomal subunit (SSU) > SSU proteome
